IGF2BP3: predicted functional interactions
Reactome functional interaction network. Organism: Homo sapiens.

- IGF2BP3 has a predicted functional interaction (classifier score) with ABCF1 (0.89), CIT (0.88), DDX3X (0.89), DDX6 (0.89), EIF2B2 (0.89), EIF2B3 (0.89), EIF4A1 (0.89), EIF4E (0.89), FMR1 (0.93), G3BP2 (0.92), GSK3A (0.92), GSK3B (0.92), GSPT1 (0.89), GSPT2 (0.89), HNRNPA1 (0.90), HNRNPA2B1 (0.90), IGF2BP1 (0.99), IGF2BP2 (0.99), ILF3 (0.91), LARP4B (0.89), LSM14A (0.89), MRPL1 (0.89), MRPL15 (0.89), MRPS11 (0.89), NCBP1 (0.89), PABPC1 (0.92), PABPC4 (0.97), POM121 (0.89), POM121C (0.89), PUM1 (0.93), RACK1 (0.89), RPL11 (0.89), RPL13 (0.89), RPL19 (0.91), RPL23A (0.89), RPL30 (0.89), RPL4 (0.89), RPL5 (0.89), RPL8 (0.92), RPS11 (0.89), RPS17 (0.89), RPS23 (0.92), RPS3A (0.89), RPS4X (0.92), RPS6 (0.89), RPS7 (0.89), RPS8 (0.89), RPSA (0.89).